# Coenzyme metabolism > thiamine pyrophosphate biosynthesis > thiazole biosynthesis > biosynthetic protein (Thi4)

Organism: Setaria viridis
Source: MapMan bin assignment (PLAZA 5.0)

Genes assigned to this bin (2):
- LOC117842602 (thiamine thiazole synthase 2, chloroplastic)
- LOC117853273 (thiamine thiazole synthase 2, chloroplastic)

Identifier: 7.2.2.1
Parent bin: Coenzyme metabolism > thiamine pyrophosphate biosynthesis > thiazole biosynthesis
